# Folate biosynthesis - Fructilactobacillus cliffordii
KEGG pathway fcli00790
Organism: Fructilactobacillus cliffordii (Prokaryotes > Bacteria > Bacilli > Fructilactobacillus)
The steps and any description are KEGG's general ones. This genome's genes are matched to them by orthology.
Class: Metabolism > Metabolism of cofactors and vitamins

[Reactions]
* Dihydropteroate => Dihydrofolate. ATP + Dihydropteroate + L-Glutamate <=> ADP + Orthophosphate + Dihydrofolate (R02237, EC 6.3.2.12, 6.3.2.17). Catalysed by dihydrofolate synthase / folylpolyglutamate synthase: M3M38_01795.
* Dihydrofolate <=> Tetrahydrofolate. Tetrahydrofolate + NAD+ <=> Dihydrofolate + NADH + H+ (R00936, EC 1.5.1.3). Catalysed by dihydrofolate reductase: M3M38_00670.
* Dihydrofolate <=> Tetrahydrofolate. Tetrahydrofolate + NADP+ <=> Dihydrofolate + NADPH + H+ (R00939, EC 1.5.1.3). Catalysed by dihydrofolate reductase: M3M38_00670.
* GTP => 2,5-Diamino-6-(5-phospho-D-ribosylamino)pyrimidin-4(3H)-one. GTP + 4 H2O <=> Formate + 2,5-Diamino-6-(5-phospho-D-ribosylamino)pyrimidin-4(3H)-one + 2 Orthophosphate (R00425, EC 3.5.4.25). Catalysed by 3,4-dihydroxy 2-butanone 4-phosphate synthase / GTP cyclohydrolase II: ribA (M3M38_02065).
* Dihydrofolate <=> Folate. Dihydrofolate + NAD+ <=> Folate + NADH + H+ (R02235, EC 1.5.1.3). Catalysed by dihydrofolate reductase: M3M38_00670.
* Folate => Tetrahydrofolate. Tetrahydrofolate + 2 NAD+ <=> Folate + 2 NADH + 2 H+ (R00937, EC 1.5.1.3). Catalysed by dihydrofolate reductase: M3M38_00670.
* Tetrahydrofolate <=> THF-L-glutamate. ATP + Tetrahydrofolate + L-Glutamate <=> ADP + Orthophosphate + THF-L-glutamate (R00942, EC 6.3.2.17). Catalysed by dihydrofolate synthase / folylpolyglutamate synthase: M3M38_01795.
* Folate => Tetrahydrofolate. Tetrahydrofolate + 2 NADP+ <=> Folate + 2 NADPH + 2 H+ (R00940, EC 1.5.1.3). Catalysed by dihydrofolate reductase: M3M38_00670.
* Dihydrofolate <=> Folate. Dihydrofolate + NADP+ <=> Folate + NADPH + H+ (R02236, EC 1.5.1.3). Catalysed by dihydrofolate reductase: M3M38_00670.
* 7,8-Dihydrobiopterin => Tetrahydrobiopterin. Tetrahydrobiopterin + NADP+ <=> 7,8-Dihydrobiopterin + NADPH + H+ (R11765, EC 1.5.1.3). Catalysed by dihydrofolate reductase: M3M38_00670.
* THF-polyglutamate <=> THF-polyglutamate. ATP + THF-polyglutamate(n) + L-Glutamate <=> ADP + Orthophosphate + THF-polyglutamate(n+1) (R04241, EC 6.3.2.17). Catalysed by dihydrofolate synthase / folylpolyglutamate synthase: M3M38_01795.
